Organism: Adineta ricciae. Proteins placed by automatic annotation (unreviewed entries).

Member: purine-nucleoside phosphorylase (EC 2.4.2.1). Genes: XAT740_LOCUS4109 (A0A813UIV2)
  guanosine + phosphate = alpha-D-ribose 1-phosphate + guanine [RHEA:13233]
  inosine + phosphate = alpha-D-ribose 1-phosphate + hypoxanthine [RHEA:27646]
  2'-deoxyinosine + phosphate = 2-deoxy-alpha-D-ribose 1-phosphate + hypoxanthine [RHEA:27750]
  2'-deoxyguanosine + phosphate = 2-deoxy-alpha-D-ribose 1-phosphate + guanine [RHEA:27738]
Member: purine-nucleoside phosphorylase (EC 2.4.2.1). Genes: XAT740_LOCUS12130 (A0A813QMX0), XAT740_LOCUS12159 (A0A814FBD6)
  a purine D-ribonucleoside + phosphate = a purine nucleobase + alpha-D-ribose 1-phosphate [RHEA:19805]
Member: purine-nucleoside phosphorylase (EC 2.4.2.1). Genes: XAT740_LOCUS12955 (A0A814GGQ3), XAT740_LOCUS18437 (A0A814PC10), XAT740_LOCUS20147 (A0A814RNK1)
  inosine + phosphate = alpha-D-ribose 1-phosphate + hypoxanthine [RHEA:27646]
  guanosine + phosphate = alpha-D-ribose 1-phosphate + guanine [RHEA:13233]
  2'-deoxyguanosine + phosphate = 2-deoxy-alpha-D-ribose 1-phosphate + guanine [RHEA:27738]
  2'-deoxyinosine + phosphate = 2-deoxy-alpha-D-ribose 1-phosphate + hypoxanthine [RHEA:27750]

Pathway: purine nucleoside salvage (purine metabolism) in Adineta ricciae.
